A KEGG organism pathway
Organism: Gimesia aquarii (Prokaryotes > Bacteria > Planctomycetota > Gimesia)
Derived from the reference map by orthology, which does not show that the pathway is active here.
Only part of this genome's gene assignments is listed here.

## Reaction sequence 1 (genes listed for only part of it)
(1) L-Glutamate => L-Glutamyl-tRNA(Glu). tRNA(Glu) + L-Glutamate + ATP <=> L-Glutamyl-tRNA(Glu) + Diphosphate + AMP (R05578, EC 6.1.1.17). Catalysed by glutamyl-tRNA synthetase: gltX (V144x_48600).
(2) L-Glutamyl-tRNA(Glu) => (S)-4-Amino-5-oxopentanoate. L-Glutamyl-tRNA(Glu) + NADPH + H+ <=> (S)-4-Amino-5-oxopentanoate + tRNA(Glu) + NADP+ (R04109, EC 1.2.1.70). Catalysed by glutamyl-tRNA reductase: hemA (V144x_38240).
(3) (S)-4-Amino-5-oxopentanoate => 5-Aminolevulinate. 5-Aminolevulinate <=> (S)-4-Amino-5-oxopentanoate (R02272, EC 5.4.3.8). Catalysed by glutamate-1-semialdehyde 2,1-aminomutase: hemL (V144x_15350), hemL1 (V144x_18790), kat (V144x_29940).
(4) 5-Aminolevulinate => Porphobilinogen. 2 5-Aminolevulinate <=> Porphobilinogen + 2 H2O (R00036, EC 4.2.1.24). Catalysed by porphobilinogen synthase: hemB (V144x_16840).
(5) Porphobilinogen => Hydroxymethylbilane. 4 Porphobilinogen + H2O <=> Hydroxymethylbilane + 4 Ammonia (R00084, EC 2.5.1.61). Catalysed by hydroxymethylbilane synthase: hemC (V144x_06660).
(6) Hydroxymethylbilane => Uroporphyrinogen III. Hydroxymethylbilane <=> Uroporphyrinogen III + H2O (R03165, EC 4.2.1.75). Catalysed by uroporphyrinogen III methyltransferase / synthase: nasF (V144x_04140).
(7) Uroporphyrinogen III => Coproporphyrinogen III. Uroporphyrinogen III <=> Coproporphyrinogen III + 4 CO2 (R03197, EC 4.1.1.37). Catalysed by uroporphyrinogen decarboxylase: hemE (V144x_35620).
(8) Coproporphyrinogen III => Protoporphyrinogen IX. Reaction R03220 or R06895.
(9) Protoporphyrinogen IX => Protoporphyrin. Protoporphyrinogen IX + 3 Oxygen <=> Protoporphyrin + 3 Hydrogen peroxide (R03222, EC 1.3.3.4). Catalysed by protoporphyrinogen/coproporphyrinogen III oxidase: hemY (V144x_35610).
(10) Protoporphyrin => Heme. Protoporphyrin + Fe2+ <=> Heme + 2 H+ (R00310, EC 4.98.1.1). Catalysed by protoporphyrin/coproporphyrin ferrochelatase: hemH (V144x_43770).

## Reaction sequence 2 (genes listed for only part of it)
(1) L-Glutamyl-tRNA(Glu) => (S)-4-Amino-5-oxopentanoate. Reaction R04109 (hemA), as in step 2 of reaction sequence 1.
(2) (S)-4-Amino-5-oxopentanoate => 5-Aminolevulinate. Reaction R02272 (hemL, hemL1, kat), as in step 3 of reaction sequence 1.
(3) 5-Aminolevulinate => Porphobilinogen. Reaction R00036 (hemB), as in step 4 of reaction sequence 1.
(4) Porphobilinogen => Hydroxymethylbilane. Reaction R00084 (hemC), as in step 5 of reaction sequence 1.
(5) Hydroxymethylbilane => Uroporphyrinogen III. Reaction R03165 (nasF), as in step 6 of reaction sequence 1.
(6) Uroporphyrinogen III => Coproporphyrinogen III. Reaction R03197 (hemE), as in step 7 of reaction sequence 1.
(7) Coproporphyrinogen III => Coproporphyrin III. Coproporphyrinogen III + 3 Oxygen <=> Coproporphyrin III + 3 Hydrogen peroxide (R04178, EC 1.3.3.15). Catalysed by protoporphyrinogen/coproporphyrinogen III oxidase: hemY.
(8) Coproporphyrin III => Fe-coproporphyrin III. Fe-coproporphyrin III + 2 H+ <=> Coproporphyrin III + Fe2+ (R11329, EC 4.99.1.9). Catalysed by protoporphyrin/coproporphyrin ferrochelatase: hemH.
(9) Fe-coproporphyrin III => Heme. Reaction R11522.

## Further reactions
  Uroporphyrinogen III => Precorrin 2. 2 S-Adenosyl-L-methionine + Uroporphyrinogen III <=> 2 S-Adenosyl-L-homocysteine + Precorrin 2 (R03194, EC 2.1.1.107). Catalysed by uroporphyrinogen III methyltransferase / synthase: nasF.
  Uroporphyrinogen I => Coproporphyrinogen I. Uroporphyrinogen I <=> Coproporphyrinogen I + 4 CO2 (R04972, EC 4.1.1.37). Catalysed by uroporphyrinogen decarboxylase: hemE.
  Fe2+ => Fe3+. Oxygen + 4 Fe2+ + 4 H+ <=> 4 Fe3+ + 2 H2O (R00078, EC 1.16.3.1). Catalysed by bacterioferritin: bfr_1 (V144x_52250), bfr_2 (V144x_57830).
  Heme => Heme O. Heme + H2O + trans,trans-Farnesyl diphosphate <=> Heme O + Diphosphate (R07411, EC 2.5.1.141). Catalysed by heme o synthase: ctaB (V144x_49210).
  Heme O => Heme A. Heme O + H2O + 2 Acceptor <=> Heme A + 2 Reduced acceptor (R07412, EC 1.17.99.9). Catalysed by heme a synthase: ctaA (V144x_49200).

Name of this pathway: Porphyrin metabolism - Gimesia aquarii
KEGG pathway gaw00860
Class: Metabolism > Metabolism of cofactors and vitamins
